Pathway: Phosphotransferase system (PTS) - Azospirillum ramasamyi
KEGG pathway azm02060
Organism: Azospirillum ramasamyi (Prokaryotes > Bacteria > Alphaproteobacteria > Azospirillum)
The steps and any description are KEGG's general ones. This genome's genes are matched to them by orthology.
Class: Environmental Information Processing > Membrane transport

The phosphoenolpyruvate (PEP)-dependent phosphotransferase system (PTS) is a major mechanism used by bacteria for uptake of carbohydrates, particularly hexoses, hexitols, and disaccharides, where the source of energy is from PEP. The PTS consists of two general components, enzyme I (EI) and histidine phosphocarrier protein (HPr), and of membrane-bound sugar specific permeases (enzymes II). Each enzyme II (EII) complex consists of one or two hydrophobic integral membrane domains (domains C and D) and two hydrophilic domains (domains A and B). EII complexes may exist as distinct proteins or as a single multidomain protein. The PTS catalyzes the uptake of carbohydrates and their conversion into their respective phosphoesters during transport. There are four successive phosphoryl transfers in the PTS. Initial autophosphorylation of EI, using PEP as a substrate, is followed by transfer of the phosphoryl group from EI to HPr. EIIA catalyzes the self-phosphoryl transfer from HPr after which the phosphoryl group is transferred to histidine or cysteine residues of EIIB. The sugar is transported through the membrane-bound EIIC and is phosphorylated by the appropriate sugar-specific EIIB.

Interactions and regulation (reference wiring, genes placed by orthology):
ptsP activates DM194_11365 [ptsH] by phosphorylation.
DM194_11365 [ptsH] activates DM194_19540 [ptsG] and DM194_11370 [manXa] by phosphorylation.
DM194_19540 [ptsG] is linked to D-Glucose 6-phosphate (relation type not given).
DM194_11370 [manXa] is linked to D-Mannose 6-phosphate (relation type not given).
ptsP activates ptsP/DM194_11365 [ptsH] by phosphorylation.
ptsP/DM194_11365 [ptsH] activates DM194_18530 [fruA] by phosphorylation.
D-Glucose is linked to DM194_19540 [ptsG] (relation type not given).
D-Mannose is linked to DM194_11370 [manXa] (relation type not given).
pfkB is linked to beta-D-Fructose 1,6-bisphosphate (relation type not given).
Nitrogen is linked to ptsN/DM194_20565 [ptsN] (relation type not given).

Genes:
ptsP (DM194_11000): phosphoenolpyruvate--protein phosphotransferase [K08484; EC 2.7.3.9]
ptsN (DM194_11025): PTS IIA-like nitrogen-regulatory protein PtsN [K02806; EC 2.7.1.-]
ptsP (DM194_11360): phosphoenolpyruvate--protein phosphotransferase [K08483; EC 2.7.3.9]
DM194_11365: HPr family phosphocarrier protein [K02784]
DM194_11370: PTS fructose transporter subunit IIA [K02793; EC 2.7.1.191]
ptsP (DM194_18520): phosphoenolpyruvate--protein phosphotransferase [K23993; EC 2.7.3.9, 2.7.1.202]
pfkB (DM194_18525): 1-phosphofructokinase [K00882; EC 2.7.1.56]
DM194_18530: PTS fructose transporter subunit EIIBC [K02770; EC 2.7.1.202]
ptsP (DM194_19535): phosphoenolpyruvate--protein phosphotransferase [K23993; EC 2.7.3.9, 2.7.1.202]
DM194_19540: PTS glucose transporter subunit IIBC [K02779; EC 2.7.1.199]
DM194_20565: PTS sugar transporter subunit IIA [K02806; EC 2.7.1.-]

Compounds on the reference map, across all species:
Pyruvate; D-Glucose; Ascorbate; Phosphoenolpyruvate; Sucrose; D-Glucose 6-phosphate; D-Fructose; D-Galactose; N-Acetyl-D-glucosamine; D-Mannose; Cellobiose; Maltose; Lactose; D-Mannose 6-phosphate; D-Glucosamine; D-Glucosamine 6-phosphate; D-Fructose 1,6-bisphosphate; N-Acetyl-D-glucosamine 6-phosphate; Mannitol; D-Mannitol 1-phosphate; alpha,alpha'-Trehalose 6-phosphate; Nitrogen; D-Sorbitol; alpha,alpha-Trehalose; D-Fructose 1-phosphate; Sorbitol 6-phosphate; D-Galactose 6-phosphate; N-Acetyl-D-galactosamine; Salicin; Sorbose; Chitobiose; Galactitol; D-Glucoside; D-Galactosamine; N-Acetylmuramate; Sorbose 1-phosphate; Maltose 6'-phosphate; 2-Amino-2-deoxy-D-gluconate; 6-Phospho-beta-D-glucosyl-(1,4)-D-glucose; Lactose 6'-phosphate; Arbutin; Arbutin 6-phosphate; Salicin 6-phosphate; Galactitol 1-phosphate; N-Acetyl-D-galactosamine 6-phosphate; D-Galactosamine 6-phosphate; 2-O-(alpha-D-Mannosyl)-D-glycerate; L-Ascorbate 6-phosphate; Fructoselysine; Fructoselysine 6-phosphate; Sucrose 6-phosphate; N-Acetylmuramic acid 6-phosphate; 2-O-(6-Phospho-alpha-mannosyl)-D-glycerate; D-Glucosaminate-6-phosphate; Glucoselysine; Glucoselysine-6-phosphate; N,N'-Diacetylchitobiose 6'-phosphate

Related pathways:
Fructose and mannose metabolism
